Oxidoreductases: acting on phosphorus or arsenic in donors (EC 1.20) in the metabolic network rhea_ECOLI of Escherichia coli (strain K12)

- arsenate reductase (glutathione/glutaredoxin): [glutaredoxin]-dithiol + arsenate + glutathione <=> glutathionyl-S-S-[glutaredoxin] + arsenite + H2O [generic compartment 1]. Genes: ARSCL_ECOLI or arsC. EC 1.20.4.1
